EMBL GEMs Pantoea dispersa EGD AAK13: Glycerolipid metabolism
Organism: Pantoea dispersa EGD AAK13
3 reactions and 5 genes.
The model file names no subsystems; reactions are grouped by the subsystem or pathway that their identifiers have in BiGG, VMH, KEGG or MetaCyc, so a group may be only a fragment of its pathway.

- D-Glyceraldehyde + H+ + NADPH => Glycerol + NADP+ in the cytosol. Alcohol dehydrogenase  glycerol  NADP (EC 1.1.1.72), encoded by WP_021507132.1 or WP_021507166.1.
- ATP + Dihydroxyacetone => ADP + Dihydroxyacetone phosphate + H+ in the cytosol. Dihydroxyacetone kinase (EC 2.7.1.29), encoded by K7H94_RS09240 or WP_021507811.1.
- D-Glyceraldehyde + H2O + NAD+ => (R)-Glycerate + 2 H+ + NADH in the cytosol. D-Glyceraldehyde dehydrogenase (EC 1.2.1.3), encoded by WP_021506462.1.